L-tyrosine biosynthesis in Streptacidiphilus pinicola

Class: Amino-acid biosynthesis. Proteins placed by automatic annotation (unreviewed entries).

Sub-pathway: (4-hydroxyphenyl)pyruvate from prephenate (NAD(+) route)
Step 1 of 1: prephenate dehydrogenase (EC 1.3.1.12). Genes: DN069_23350 (A0A2X0J720)
  prephenate + NAD(+) = 3-(4-hydroxyphenyl)pyruvate + CO2 + NADH [RHEA:13869]
